D-alanine biosynthesis in Sediminicurvatus halobius

Class: Amino-acid biosynthesis. Proteins placed by automatic annotation (unreviewed entries).

Sub-pathway: D-alanine from L-alanine
Step 1 of 1: alanine racemase (EC 5.1.1.1). Genes: alr (DEM34_16430, A0A2U2MX68)
  L-alanine = D-alanine [RHEA:20249]
